Photosynthesis > photophosphorylation > cytochrome b6/f complex > assembly > assembly factor (HCF164)
Aquilegia oxysepala, MapMan bin assignment (PLAZA 5.0)

Identifier: 1.1.2.9.5
Parent bin: Photosynthesis > photophosphorylation > cytochrome b6/f complex > assembly

Genes assigned to this bin (1):
- Aqoxy6G00958
